IMP biosynthesis via salvage pathway in Chryseobacterium salivictor

Class: Purine metabolism. Proteins placed by automatic annotation (unreviewed entries).

Sub-pathway: IMP from hypoxanthine
Step 1 of 1: hypoxanthine phosphoribosyltransferase (EC 2.4.2.8). Genes: hpt (NBC122_02851, A0A4P6ZIM0)
  GMP + diphosphate = guanine + 5-phospho-alpha-D-ribose 1-diphosphate [RHEA:25424]
  IMP + diphosphate = hypoxanthine + 5-phospho-alpha-D-ribose 1-diphosphate [RHEA:17973]
